Pathway: Benzoate degradation - Sneathiella marina
KEGG pathway snea00362
Organism: Sneathiella marina (Prokaryotes > Bacteria > Alphaproteobacteria > Sneathiella)
Genes are placed on KEGG's reference pathway by orthology. The organism may not use every step.
Class: Metabolism > Xenobiotics biodegradation and metabolism

Catechol ortho-cleavage, catechol => 3-oxoadipate (module M00568, partly present)
Step 1: Catechol => cis,cis-Muconate. Reaction R00817. No gene is listed for this step.
Step 2: cis,cis-Muconate <=> (S)-5-Oxo-2,5-dihydrofuran-2-acetate (R06989, EC 5.5.1.1). Catalysed by muconate cycloisomerase: NBZ79_00715.
Step 3: (S)-5-Oxo-2,5-dihydrofuran-2-acetate <=> 2-Oxo-2,3-dihydrofuran-5-acetate. Reaction R06990. No gene is listed for this step.
Step 4: 2-Oxo-2,3-dihydrofuran-5-acetate => 3-Oxoadipate. 2-Oxo-2,3-dihydrofuran-5-acetate + H2O <=> 3-Oxoadipate (R02991, EC 3.1.1.24). Catalysed by 3-oxoadipate enol-lactonase: NBZ79_08485.

Further reactions
  Cyclohexane-1-carboxylate => trans-4-Hydroxycyclohexanecarboxylate. Cyclohexane-1-carboxylate + 2 Reduced ferredoxin + Oxygen + 2 H+ <=> trans-4-Hydroxycyclohexanecarboxylate + 2 Oxidized ferredoxin + H2O (R13327, EC 1.14.15.40). Catalysed by 3-phenylpropionate/trans-cinnamate dioxygenase ferredoxin reductase component: NBZ79_15065, NBZ79_19065; ferredoxin, 2Fe-2S: NBZ79_12325, NBZ79_15060.
  2-Hydroxymuconate <=> gamma-Oxalocrotonate (R03966, EC 5.3.2.6). Catalysed by 4-oxalocrotonate tautomerase: NBZ79_03495, NBZ79_17885.
  3-Oxoadipyl-CoA => Succinyl-CoA + Acetyl-CoA. Succinyl-CoA + Acetyl-CoA <=> CoA + 3-Oxoadipyl-CoA (R00829, EC 2.3.1.16, 2.3.1.174). Catalysed by acetyl-CoA acyltransferase: NBZ79_02220, NBZ79_17845; 3-oxoadipyl-CoA thiolase: pcaF (NBZ79_10805).
  3,4-Dihydroxybenzoate => 4-Carboxy-2-hydroxymuconate semialdehyde. 3,4-Dihydroxybenzoate + Oxygen <=> 4-Carboxy-2-hydroxymuconate semialdehyde (R01632, EC 1.13.11.8). Catalysed by protocatechuate 4,5-dioxygenase, alpha chain: NBZ79_04465; protocatechuate 4,5-dioxygenase, beta chain: NBZ79_04460.
  Parapyruvate => Pyruvate. Parapyruvate <=> 2 Pyruvate (R00008, EC 4.1.3.17). Catalysed by 4-hydroxy-4-methyl-2-oxoglutarate aldolase: NBZ79_04480.
  4-Hydroxybenzoate <=> 3,4-Dihydroxybenzoate. 4-Hydroxybenzoate + Oxygen + NADPH + H+ <=> 3,4-Dihydroxybenzoate + NADP+ + H2O (R01298, EC 1.14.13.2). Catalysed by p-hydroxybenzoate 3-monooxygenase: pobA (NBZ79_09200).
  Benzoyl-CoA => 2,3-Epoxy-2,3-dihydrobenzoyl-CoA. Benzoyl-CoA + NADPH + H+ + Oxygen <=> 2,3-Epoxy-2,3-dihydrobenzoyl-CoA + NADP+ + H2O (R09555, EC 1.14.13.208). Catalysed by benzoyl-CoA 2,3-epoxidase subunit B: boxB (NBZ79_15020).
  2,3-Epoxy-2,3-dihydrobenzoyl-CoA => 3,4-Didehydroadipyl-CoA semialdehyde. 2,3-Epoxy-2,3-dihydrobenzoyl-CoA + 2 H2O <=> 3,4-Didehydroadipyl-CoA semialdehyde + Formate (R09556, EC 4.1.2.44). Catalysed by benzoyl-CoA-dihydrodiol lyase: boxC (NBZ79_15025).
  Pimeloyl-CoA => 6-Carboxyhex-2-enoyl-CoA. Pimeloyl-CoA + NAD+ <=> 6-Carboxyhex-2-enoyl-CoA + NADH + H+ (R05311, EC 1.3.1.62). Catalysed by pimeloyl-CoA dehydrogenase large subunit: NBZ79_02370; pimeloyl-CoA dehydrogenase small subunit: NBZ79_02375.
  3-Hydroxypimeloyl-CoA => 3-Oxopimeloyl-CoA. 3-Hydroxypimeloyl-CoA + NAD+ <=> 3-Oxopimeloyl-CoA + NADH + H+ (R05305, EC 1.1.1.35). Catalysed by 3-hydroxyacyl-CoA dehydrogenase: NBZ79_02225, NBZ79_04395, NBZ79_08695.
  3-Oxopimeloyl-CoA => Glutaryl-CoA. 3-Oxopimeloyl-CoA + CoA <=> Glutaryl-CoA + Acetyl-CoA (R05586, EC 2.3.1.16). Catalysed by acetyl-CoA acyltransferase: NBZ79_02220, NBZ79_17845.
  Glutaryl-CoA => Crotonoyl-CoA. Glutaryl-CoA + Electron-transferring flavoprotein <=> Crotonoyl-CoA + Reduced electron-transferring flavoprotein + CO2 (R02488, EC 1.3.8.6). Catalysed by glutaryl-CoA dehydrogenase: NBZ79_13005.
  Crotonoyl-CoA => (S)-3-Hydroxybutanoyl-CoA. (S)-3-Hydroxybutanoyl-CoA <=> Crotonoyl-CoA + H2O (R03026, EC 4.2.1.17). Catalysed by enoyl-CoA hydratase: NBZ79_19530.
  (S)-3-Hydroxybutanoyl-CoA => Acetoacetyl-CoA. (S)-3-Hydroxybutanoyl-CoA + NADP+ <=> Acetoacetyl-CoA + NADPH + H+ (R01976, EC 1.1.1.157). Catalysed by 3-hydroxybutyryl-CoA dehydrogenase: NBZ79_00900, NBZ79_17855.
  Acetoacetyl-CoA => Acetyl-CoA. 2 Acetyl-CoA <=> CoA + Acetoacetyl-CoA (R00238, EC 2.3.1.16, 2.3.1.9). Catalysed by acetyl-CoA C-acetyltransferase: NBZ79_17845, NBZ79_06035, NBZ79_06320, NBZ79_13645, NBZ79_14110, NBZ79_15105, NBZ79_16390, NBZ79_18190; acetyl-CoA acyltransferase: NBZ79_02220, NBZ79_17845.
  4-Methoxybenzoate => 4-Hydroxybenzoate. 4-Methoxybenzoate + Reduced acceptor + Oxygen <=> 4-Hydroxybenzoate + Formaldehyde + Acceptor + H2O (R01306, EC 1.14.99.15). Catalysed by 4-methoxybenzoate monooxygenase (O-demethylating): NBZ79_07865.
  Benzoate => Benzoyl-CoA. ATP + Benzoate + CoA <=> AMP + Diphosphate + Benzoyl-CoA (R01422, EC 6.2.1.25). Catalysed by benzoate-CoA ligase: NBZ79_15040.
  3-Hydroxybenzoate => 2,5-Dihydroxybenzoate. 3-Hydroxybenzoate + Oxygen + NADH + H+ <=> 2,5-Dihydroxybenzoate + NAD+ + H2O (R02589, EC 1.14.13.24). Catalysed by 3-hydroxybenzoate 6-monooxygenase: NBZ79_04380.
  2-Hydroxy-2-hydropyrone-4,6-dicarboxylate => 2-Pyrone-4,6-dicarboxylate. 2-Hydroxy-2-hydropyrone-4,6-dicarboxylate + NAD+ <=> 2-Pyrone-4,6-dicarboxylate + NADH + H+ (R04278, EC 1.1.1.312). Catalysed by 2-hydroxy-4-carboxymuconate semialdehyde hemiacetal dehydrogenase: NBZ79_04500.
  2-Pyrone-4,6-dicarboxylate => (1E)-4-Oxobut-1-ene-1,2,4-tricarboxylate. 2-Pyrone-4,6-dicarboxylate + H2O <=> (1E)-4-Oxobut-1-ene-1,2,4-tricarboxylate (R04277, EC 3.1.1.57). Catalysed by 2-pyrone-4,6-dicarboxylate lactonase: NBZ79_04470.
  (1E)-4-Oxobut-1-ene-1,2,4-tricarboxylate => 4-Carboxy-4-hydroxy-2-oxoadipate. 4-Carboxy-4-hydroxy-2-oxoadipate <=> (1E)-4-Oxobut-1-ene-1,2,4-tricarboxylate + H2O (R04478, EC 4.2.1.83). Catalysed by 4-oxalomesaconate hydratase: NBZ79_04485.
  4-Carboxy-4-hydroxy-2-oxoadipate <=> Oxaloacetate + Pyruvate (R00350, EC 4.1.3.17). Catalysed by 4-hydroxy-4-methyl-2-oxoglutarate aldolase: NBZ79_04480.
  (1E)-4-Oxobut-1-ene-1,2,4-tricarboxylate <=> (1E,3E)-4-Hydroxybuta-1,3-diene-1,2,4-tricarboxylate (R07839, EC 5.3.2.8). Catalysed by 4-oxalomesaconate tautomerase: NBZ79_04475.
  2-Hydroxy-2-hydropyrone-4,6-dicarboxylate => 2-Pyrone-4,6-dicarboxylate. 2-Hydroxy-2-hydropyrone-4,6-dicarboxylate + NADP+ <=> 2-Pyrone-4,6-dicarboxylate + NADPH + H+ (R04279, EC 1.1.1.312). Catalysed by 2-hydroxy-4-carboxymuconate semialdehyde hemiacetal dehydrogenase: NBZ79_04500.
